Molybdopterin biosynthesis in Citrobacter arsenatis

Class: Cofactor biosynthesis. Proteins placed by automatic annotation (unreviewed entries).

Member: molybdopterin synthase (EC 2.8.1.12). Genes: moaE (E1B03_09125, A0A4P6WLK5)
  2 [molybdopterin-synthase sulfur-carrier protein]-C-terminal-Gly-aminoethanethioate + cyclic pyranopterin phosphate + H2O = molybdopterin + 2 [molybdopterin-synthase sulfur-carrier protein]-C-terminal Gly-Gly + 2 H(+) [RHEA:26333]
Member: molybdopterin adenylyltransferase (EC 2.7.7.75). Genes: E1B03_04575 (A0A4P6WGF8)
  molybdopterin + ATP + H(+) = adenylyl-molybdopterin + diphosphate [RHEA:31331]
Member: molybdopterin molybdotransferase (EC 2.10.1.1). Genes: moeA (E1B03_09340, A0A4P6WPB3)
  adenylyl-molybdopterin + molybdate = Mo-molybdopterin + AMP + H(+) [RHEA:35047]
Member: GTP 3',8-cyclase (EC 4.1.99.22). Genes: moaA (E1B03_09105, A0A4P6WNW6)
  GTP + AH2 + S-adenosyl-L-methionine = (8S)-3',8-cyclo-7,8-dihydroguanosine 5'-triphosphate + 5'-deoxyadenosine + L-methionine + A + H(+) [RHEA:49576]
Member: cyclic pyranopterin monophosphate synthase (EC 4.6.1.17). Genes: moaC (E1B03_09115, A0A4P6WKD6)
  (8S)-3',8-cyclo-7,8-dihydroguanosine 5'-triphosphate = cyclic pyranopterin phosphate + diphosphate [RHEA:49580]
Other members. Genes: moaD (E1B03_09120, A0A4P6WIG0), moaB (E1B03_09110, A0A4P6WLQ4)
